Organism: Sphingobium vermicomposti. Proteins placed by automatic annotation (unreviewed entries).

Sub-pathway: L-glutamate and succinate from L-arginine
Step 2 of 5: N-succinylarginine dihydrolase (EC 3.5.3.23). Genes: astB (FHS54_001364, A0A846M5I1)
  N(2)-succinyl-L-arginine + 2 H2O + 2 H(+) = N(2)-succinyl-L-ornithine + 2 NH4(+) + CO2 [RHEA:19533]

Pathway: L-arginine degradation via AST pathway (amino-acid degradation) in Sphingobium vermicomposti.
